Pathway: Ubiquinone and other terpenoid-quinone biosynthesis - Bacillus aquiflavi
KEGG pathway baqu00130
Organism: Bacillus aquiflavi (Prokaryotes > Bacteria > Bacilli > Bacillus)
Projected from a reference pathway through KEGG orthologs, so not all of it need apply to this organism.
Only part of this genome's gene assignments is listed here.
Class: Metabolism > Metabolism of cofactors and vitamins

Ubiquinone (UQ), also called coenzyme Q, and plastoquinone (PQ) are electron carriers in oxidative phosphorylation and photosynthesis, respectively. The quinoid nucleus of ubiquinone is derived from the shikimate pathway; 4-hydroxybenzoate is directly formed from chorismate in bacteria, while it can be formed from either chorismate or tyrosine in yeast. The following biosynthesis of terpenoid moiety involves reactions of prenylation, decarboxylation, and three hydroxylations alternating with three methylations. The order of these reactions are somewhat different between bacteria and yeast. Phylloquinone (vitamin K1), menaquinone (vitamin K2), and tocopherol (vitamin E) are fat-soluble vitamins. Phylloquinone is a compound present in all photosynthetic plants serving as a cofactor for photosystem I-mediated electron transport. Menaquinone is an obligatory component of the electron-transfer pathway in bacteria.

Menaquinone biosynthesis, chorismate (+ polyprenyl-PP) => menaquinol (module M00116, partly present):
(1) Chorismate <=> Isochorismate (R01717, EC 5.4.4.2). Catalysed by menaquinone-specific isochorismate synthase: K6959_13435.
(2) Isochorismate => 2-Succinyl-5-enolpyruvyl-6-hydroxy-3-cyclohexene-1-carboxylate. Reaction R08165.
(3) 2-Succinyl-5-enolpyruvyl-6-hydroxy-3-cyclohexene-1-carboxylate => (1R,6R)-6-Hydroxy-2-succinylcyclohexa-2,4-diene-1-carboxylate. 2-Succinyl-5-enolpyruvyl-6-hydroxy-3-cyclohexene-1-carboxylate <=> (1R,6R)-6-Hydroxy-2-succinylcyclohexa-2,4-diene-1-carboxylate + Pyruvate (R08166, EC 4.2.99.20). Catalysed by 2-succinyl-6-hydroxy-2,4-cyclohexadiene-1-carboxylate synthase: menH (K6959_13425).
(4) (1R,6R)-6-Hydroxy-2-succinylcyclohexa-2,4-diene-1-carboxylate => 2-Succinylbenzoate. 2-Succinylbenzoate + H2O <=> (1R,6R)-6-Hydroxy-2-succinylcyclohexa-2,4-diene-1-carboxylate (R04031, EC 4.2.1.113). Catalysed by o-succinylbenzoate synthase: menC (K6959_07240).
(5) 2-Succinylbenzoate => 2-Succinylbenzoyl-CoA. ATP + 2-Succinylbenzoate + CoA <=> AMP + Diphosphate + 2-Succinylbenzoyl-CoA (R04030, EC 6.2.1.26). Catalysed by o-succinylbenzoate---CoA ligase: K6959_13415.
(6) 2-Succinylbenzoyl-CoA <=> 1,4-Dihydroxy-2-naphthoyl-CoA. 2-Succinylbenzoyl-CoA <=> 1,4-Dihydroxy-2-naphthoyl-CoA + H2O (R07263, EC 4.1.3.36). Catalysed by naphthoate synthase: menB (K6959_13420).
(7) 1,4-Dihydroxy-2-naphthoyl-CoA => 1,4-Dihydroxy-2-naphthoate. 1,4-Dihydroxy-2-naphthoyl-CoA + H2O <=> 1,4-Dihydroxy-2-naphthoate + CoA (R07262, EC 3.1.2.28). Catalysed by 1,4-dihydroxy-2-naphthoyl-CoA hydrolase: K6959_13785.
(8) 1,4-Dihydroxy-2-naphthoate + all-trans-Polyprenyl diphosphate => Demethylmenaquinol. all-trans-Polyprenyl diphosphate + 1,4-Dihydroxy-2-naphthoate <=> Demethylmenaquinol + Diphosphate + CO2 (R10757, EC 2.5.1.74). Catalysed by 1,4-dihydroxy-2-naphthoate polyprenyltransferase: K6959_13445.
(9) Demethylmenaquinol => Menaquinol. Demethylmenaquinol + S-Adenosyl-L-methionine <=> Menaquinol + S-Adenosyl-L-homocysteine (R09736, EC 2.1.1.163). Catalysed by demethylmenaquinone methyltransferase / 2-methoxy-6-polyprenyl-1,4-benzoquinol methylase: K6959_09905.

Further reactions:
- 2-Methoxy-6-all-trans-polyprenyl-1,4-benzoquinol => 5-Methoxy-2-methyl-3-(all-trans-polyprenyl)benzene-1,4-diol. S-Adenosyl-L-methionine + 2-Methoxy-6-all-trans-polyprenyl-1,4-benzoquinol <=> S-Adenosyl-L-homocysteine + 5-Methoxy-2-methyl-3-(all-trans-polyprenyl)benzene-1,4-diol (R09737, EC 2.1.1.201). Catalysed by demethylmenaquinone methyltransferase / 2-methoxy-6-polyprenyl-1,4-benzoquinol methylase: K6959_09905.
- Phylloquinone => Phylloquinol. Phylloquinone + NADH + H+ <=> Phylloquinol + NAD+ (R03816, EC 1.6.5.2). Catalysed by NAD(P)H dehydrogenase (quinone): wrbA (K6959_03035).
- Menaquinone => Menaquinol. Menaquinone + H+ + NADH <=> Menaquinol + NAD+ (R02964, EC 1.6.5.2). Catalysed by NAD(P)H dehydrogenase (quinone): wrbA.
- 2-Polyprenyl-6-methoxy-1,4-benzoquinone + S-Adenosyl-L-methionine <=> 2-Polyprenyl-3-methyl-6-methoxy-1,4-benzoquinone + S-Adenosyl-L-homocysteine (R08774). Catalysed by demethylmenaquinone methyltransferase / 2-methoxy-6-polyprenyl-1,4-benzoquinol methylase: K6959_09905.
